One subsystem of EMBL GEMs Thalassospira alkalitolerans JCM 18968, a genome-scale metabolic model of Thalassospira alkalitolerans JCM 18968: 56 reactions and 32 genes.
The model file names no subsystems; reactions are grouped by the subsystem or pathway that their identifiers have in BiGG, VMH, KEGG or MetaCyc, so a group may be only a fragment of its pathway.

1. Acyl-CoA dehydrogenase (butanoyl-CoA), EC 1.3.99.3
   Butanoyl-CoA + FAD <=> Crotonoyl-CoA + FADH2  (cytosol)
   Genes: WP_085616697.1 or WP_085617215.1 or WP_085618920.1 or WP_085620628.1

2. 3-hydroxyacyl-CoA dehydratase (3-hydroxybutanoyl-CoA), EC 4.2.1.55
   (S)-3-Hydroxybutanoyl-CoA <=> Crotonoyl-CoA + H2O  (cytosol)
   Genes: WP_085614818.1 or WP_085615402.1 or WP_085617933.1 or WP_085618509.1 or WP_085618909.1 or WP_085618918.1

3. Acyl-CoA dehydrogenase (hexanoyl-CoA), EC 1.3.99.3
   FAD + Hexanoyl-CoA (n-C6:0CoA) <=> FADH2 + Trans-Hex-2-enoyl-CoA  (cytosol)
   Genes: WP_085616697.1 or WP_085617215.1 or WP_085618920.1 or WP_085620628.1

4. 3-hydroxyacyl-CoA dehydratase (3-hydroxyhexanoyl-CoA), EC 4.2.1.74
   (S)-3-Hydroxyhexanoyl-CoA <=> H2O + Trans-Hex-2-enoyl-CoA  (cytosol)
   Genes: WP_085614818.1 or WP_085615402.1 or WP_085617933.1 or WP_085618509.1 or WP_085618918.1

5. Acyl-CoA dehydrogenase (octanoyl-CoA), EC 1.3.99.3
   FAD + Octanoyl-CoA (n-C8:0CoA) <=> FADH2 + Trans-Oct-2-enoyl-CoA  (cytosol)
   Genes: WP_085617215.1 or WP_085618920.1 or WP_085620628.1

6. 3-hydroxyacyl-CoA dehydratase (3-hydroxyoctanoyl-CoA), EC 4.2.1.74
   (S)-3-Hydroxyoctanoyl-CoA <=> H2O + Trans-Oct-2-enoyl-CoA  (cytosol)
   Genes: WP_085614818.1 or WP_085615402.1 or WP_085617933.1 or WP_085618509.1 or WP_085618918.1

7. Acyl-CoA dehydrogenase (dodecanoyl-CoA), EC 1.3.99.3
   Dodecanoyl-CoA (n-C12:0CoA) + FAD => Trans-Dodec-2-enoyl-CoA + FADH2  (cytosol)
   Genes: WP_085617215.1 or WP_085618920.1 or WP_085620628.1

8. 3-hydroxyacyl-CoA dehydratase (3-hydroxydodecanoyl-CoA), EC 4.2.1.74
   (S)-3-Hydroxydodecanoyl-CoA <=> Trans-Dodec-2-enoyl-CoA + H2O  (cytosol)
   Genes: WP_085614818.1 or WP_085615402.1 or WP_085617933.1 or WP_085618509.1 or WP_085618918.1

9. Acyl-CoA dehydrogenase (tetradecanoyl-CoA), EC 1.3.99.3
   FAD + Tetradecanoyl-CoA (n-C14:0CoA) <=> FADH2 + Trans-Tetradec-2-enoyl-CoA  (cytosol)
   Genes: WP_085617215.1 or WP_085618920.1 or WP_085620628.1

10. 3-cis-2-trans-enoyl-CoA isomerase, EC 5.3.3.8
   Tetradecenoyl-CoA (n-C14:1CoA) <=> Trans-Tetradec-2-enoyl-CoA  (cytosol)
   Genes: WP_085614818.1 or WP_085616677.1 or WP_085617933.1 or WP_085618509.1 or WP_085618918.1

11. 3-hydroxyacyl-CoA dehydratase (3-hydroxytetradecanoyl-CoA), EC 4.2.1.74
   (S)-3-Hydroxytetradecanoyl-CoA <=> H2O + Trans-Tetradec-2-enoyl-CoA  (cytosol)
   Genes: WP_085614818.1 or WP_085615402.1 or WP_085617933.1 or WP_085618509.1 or WP_085618918.1

12. Acyl-CoA dehydrogenase (octadecanoyl-CoA)
   FAD + Stearoyl-CoA (n-C18:0CoA) <=> FADH2 + Trans-Octadec-2-enoyl-CoA  (cytosol)
   Genes: WP_085617215.1 or WP_085618920.1 or WP_085620628.1

13. 3-cis-2-trans-enoyl-CoA isomerase, EC 5.3.3.8
   Octadecenoyl-CoA (n-C18:1CoA) <=> Trans-Octadec-2-enoyl-CoA  (cytosol)
   Genes: WP_085614818.1 or WP_085616677.1 or WP_085617933.1 or WP_085618509.1 or WP_085618918.1

14. 3-hydroxyacyl-CoA dehydratase (3-hydroxyoctadecanoyl-CoA), EC 4.2.1.134
   (S)-3-Hydroxyoctadecanoyl-CoA <=> H2O + Trans-Octadec-2-enoyl-CoA  (cytosol)
   Genes: WP_085614818.1 or WP_085617933.1 or WP_085618509.1 or WP_085618918.1

15. 3-cis-2-trans-enoyl-CoA isomerase, EC 5.3.3.8
   Hexadecenoyl-CoA (n-C16:1CoA) <=> Trans-Hexadec-2-enoyl-CoA  (cytosol)
   Genes: WP_085614818.1 or WP_085616677.1 or WP_085617933.1 or WP_085618509.1 or WP_085618918.1

16. Acyl-CoA dehydrogenase (hexadecanoyl-CoA), EC 1.3.99.3
   FAD + Palmitoyl-CoA (n-C16:0CoA) <=> FADH2 + Trans-Hexadec-2-enoyl-CoA  (cytosol)
   Genes: WP_085617215.1 or WP_085618920.1 or WP_085620628.1

17. 3-hydroxyacyl-CoA dehydratase (3-hydroxyhexadecanoyl-CoA), EC 4.2.1.74
   (S)-3-Hydroxyhexadecanoyl-CoA <=> H2O + Trans-Hexadec-2-enoyl-CoA  (cytosol)
   Genes: WP_085614818.1 or WP_085615402.1 or WP_085617933.1 or WP_085618509.1 or WP_085618918.1

18. Acetyl-CoA C-acetyltransferase, EC 2.3.1.9
   2 Acetyl-CoA <=> Acetoacetyl-CoA + CoA  (cytosol)
   Genes: WP_085614812.1 or WP_085615997.1 or WP_085617649.1 or WP_085620126.1

19. 3-hydroxyacyl-CoA dehydrogenase (acetoacetyl-CoA), EC 1.1.1.35
   Acetoacetyl-CoA + H+ + NADH <=> (S)-3-Hydroxybutanoyl-CoA + NAD+  (cytosol)
   Genes: WP_085616984.1

20. 3-hydroxyacyl-CoA dehydrogenase (acetoacetyl-CoA), EC 1.1.1.35
   (S)-3-Hydroxybutanoyl-CoA + NAD+ => Acetoacetyl-CoA + H+ + NADH  (cytosol)
   Genes: WP_085616655.1 or WP_085616677.1 or WP_085618909.1

21. 3-ketoacyl-CoA thiolase, EC 2.3.1.9
   Acetoacetyl-CoA + CoA => 2 Acetyl-CoA  (cytosol)
   Genes: WP_085616694.1

22. Acetyl-CoA C-acyltransferase (butanoyl-CoA) (r), EC 2.3.1.9
   Acetyl-CoA + Butanoyl-CoA <=> 3-Oxohexanoyl-CoA + CoA  (cytosol)
   Genes: WP_085614812.1

23. 3-hydroxyacyl-CoA dehydrogenase (3-oxohexanoyl-CoA), EC 1.1.1.35
   3-Oxohexanoyl-CoA + H+ + NADH <=> (S)-3-Hydroxyhexanoyl-CoA + NAD+  (cytosol)
   Genes: WP_085615674.1 or WP_085616984.1

24. 3-hydroxyacyl-CoA dehydrogenase (3-oxohexanoyl-CoA), EC 1.1.1.35
   (S)-3-Hydroxyhexanoyl-CoA + NAD+ => 3-Oxohexanoyl-CoA + H+ + NADH  (cytosol)
   Genes: WP_085616655.1 or WP_085616677.1

25. Acetyl-CoA C-acyltransferase (hexanoyl-CoA) (r), EC 2.3.1.9
   Acetyl-CoA + Hexanoyl-CoA (n-C6:0CoA) <=> 3-Oxooctanoyl-CoA + CoA  (cytosol)
   Genes: WP_085614812.1

26. 3-hydroxyacyl-CoA dehydrogenase (3-oxooctanoyl-CoA), EC 1.1.1.35
   3-Oxooctanoyl-CoA + H+ + NADH <=> (S)-3-Hydroxyoctanoyl-CoA + NAD+  (cytosol)
   Genes: WP_085615674.1 or WP_085616984.1

27. 3-hydroxyacyl-CoA dehydrogenase (3-oxooctanoyl-CoA), EC 1.1.1.35
   (S)-3-Hydroxyoctanoyl-CoA + NAD+ => 3-Oxooctanoyl-CoA + H+ + NADH  (cytosol)
   Genes: WP_085616655.1 or WP_085616677.1

28. Acetyl-CoA C-acyltransferase (octanoyl-CoA) (r), EC 2.3.1.9
   Acetyl-CoA + Octanoyl-CoA (n-C8:0CoA) <=> 3-Oxodecanoyl-CoA + CoA  (cytosol)
   Genes: WP_085614812.1

29. 3-hydroxyacyl-CoA dehydrogenase (3-oxodecanoyl-CoA), EC 1.1.1.35
   3-Oxodecanoyl-CoA + H+ + NADH <=> (S)-3-Hydroxydecanoyl-CoA + NAD+  (cytosol)
   Genes: WP_085615674.1 or WP_085616984.1

30. 3-hydroxyacyl-CoA dehydratase (3-hydroxydecanoyl-CoA), EC 4.2.1.74
   (S)-3-Hydroxydecanoyl-CoA <=> Trans-Dec-2-enoyl-CoA + H2O  (cytosol)
   Genes: WP_085614818.1 or WP_085615402.1 or WP_085617933.1 or WP_085618509.1 or WP_085618918.1

31. Acyl-CoA dehydrogenase (decanoyl-CoA), EC 1.3.99.3
   Decanoyl-CoA (n-C10:0CoA) + FAD <=> Trans-Dec-2-enoyl-CoA + FADH2  (cytosol)
   Genes: WP_085617215.1 or WP_085618920.1 or WP_085620628.1

32. 3-hydroxyacyl-CoA dehydrogenase (3-oxodecanoyl-CoA), EC 1.1.1.35
   (S)-3-Hydroxydecanoyl-CoA + NAD+ => 3-Oxodecanoyl-CoA + H+ + NADH  (cytosol)
   Genes: WP_085616655.1 or WP_085616677.1

33. Acetyl-CoA C-acyltransferase (dodecanoyl-CoA) (r), EC 2.3.1.9
   Acetyl-CoA + Dodecanoyl-CoA (n-C12:0CoA) <=> 3-Oxotetradecanoyl-CoA + CoA  (cytosol)
   Genes: WP_085614812.1

34. 3-hydroxyacyl-CoA dehydrogenase (3-oxotetradecanoyl-CoA), EC 1.1.1.35
   3-Oxotetradecanoyl-CoA + H+ + NADH <=> (S)-3-Hydroxytetradecanoyl-CoA + NAD+  (cytosol)
   Genes: WP_085615674.1 or WP_085616984.1

35. 3-hydroxyacyl-CoA dehydrogenase (3-oxotetradecanoyl-CoA), EC 1.1.1.35
   (S)-3-Hydroxytetradecanoyl-CoA + NAD+ => 3-Oxotetradecanoyl-CoA + H+ + NADH  (cytosol)
   Genes: WP_085616655.1 or WP_085616677.1

36. Acetyl-CoA C-acyltransferase (tetradecanoyl-CoA) (r), EC 2.3.1.9
   Acetyl-CoA + Tetradecanoyl-CoA (n-C14:0CoA) <=> 3-Oxohexadecanoyl-CoA + CoA  (cytosol)
   Genes: WP_085614812.1

37. 3-hydroxyacyl-CoA dehydrogenase (3-oxohexadecanoyl-CoA), EC 1.1.1.35
   3-Oxohexadecanoyl-CoA + H+ + NADH <=> (S)-3-Hydroxyhexadecanoyl-CoA + NAD+  (cytosol)
   Genes: WP_085615674.1 or WP_085616984.1

38. 3-hydroxyacyl-CoA dehydrogenase (3-oxohexadecanoyl-CoA), EC 1.1.1.35
   (S)-3-Hydroxyhexadecanoyl-CoA + NAD+ => 3-Oxohexadecanoyl-CoA + H+ + NADH  (cytosol)
   Genes: WP_085616655.1 or WP_085616677.1

39. Acetyl-CoA acyltransferase (hexadecanoyl-CoA), (r)
   3-Oxooctadecanoyl-CoA + CoA <=> Acetyl-CoA + Palmitoyl-CoA (n-C16:0CoA)  (cytosol)

40. Acetyl-CoA carboxylase, EC 6.4.1.2
   Acetyl-CoA + ATP + Bicarbonate => ADP + H+ + Malonyl-CoA + Phosphate  (cytosol)
   Genes: WP_085614954.1 and WP_085619926.1 and WP_085620205.1 and WP_085620206.1

41. Malonyl-CoA-ACP transacylase, EC 2.3.1.86
   Acyl carrier protein + Malonyl-CoA <=> CoA + Malonyl-[acyl-carrier protein]  (cytosol)
   Genes: WP_085620639.1 or (WP_085620637.1 and WP_085620639.1)

42. Fatty acid biosynthesis (n-C12:0)
   Acetoacetyl-ACP + 14 H+ + 4 Malonyl-[acyl-carrier protein] + 10 NADPH => 4 Acyl carrier protein + 4 CO2 + Dodecanoyl-ACP (n-C12:0ACP) + 5 H2O + 10 NADP+  (cytosol)
   Genes: WP_085617448.1 and WP_085618560.1 and WP_085620636.1 and WP_085620638.1

43. Acetyl-CoA ACP transacylase, EC 2.3.1.86
   Acyl carrier protein + Acetyl-CoA <=> Acetyl-ACP + CoA  (cytosol)
   Genes: WP_085617258.1 or WP_085618944.1 or WP_085620636.1 or (WP_085617258.1 and WP_085620637.1)

44. Beta-ketoacyl-ACP synthase, EC 2.3.1.86
   Acetyl-ACP + H+ + Malonyl-[acyl-carrier protein] => Acyl carrier protein + Acetoacetyl-ACP + CO2  (cytosol)
   Genes: WP_085617258.1 or WP_085618944.1 or WP_085620636.1

45. Fatty acid biosynthesis (n-C14:0)
   Acetoacetyl-ACP + 17 H+ + 5 Malonyl-[acyl-carrier protein] + 12 NADPH => 5 Acyl carrier protein + 5 CO2 + 6 H2O + Myristoyl-ACP (n-C14:0ACP) + 12 NADP+  (cytosol)
   Genes: WP_085617448.1 and WP_085618560.1 and WP_085620636.1 and WP_085620638.1

46. Fatty acid biosynthesis (n-C16:0)
   Acetoacetyl-ACP + 20 H+ + 6 Malonyl-[acyl-carrier protein] + 14 NADPH => 6 Acyl carrier protein + 6 CO2 + 7 H2O + 14 NADP+ + Palmitoyl-ACP (n-C16:0ACP)  (cytosol)
   Genes: WP_085617448.1 and WP_085618560.1 and WP_085620636.1 and WP_085620638.1

47. 3-hydroxy-myristoyl-ACP synthesis
   Dodecanoyl-ACP (n-C12:0ACP) + 2 H+ + Malonyl-[acyl-carrier protein] + NADPH => (R)-3-Hydroxytetradecanoyl-[acyl-carrier protein] + Acyl carrier protein + CO2 + NADP+  (cytosol)
   Genes: WP_085620636.1 and WP_085620638.1

48. Beta-ketoacyl-ACP synthase (2), EC 2.3.1.180
   Acetyl-CoA + H+ + Malonyl-[acyl-carrier protein] => Acetoacetyl-ACP + CO2 + CoA  (cytosol)
   Genes: WP_085617258.1 or WP_085618944.1 or WP_085620636.1

49. Malonyl-ACP decarboxylase, EC 4.1.1.87
   H+ + Malonyl-[acyl-carrier protein] => Acetyl-ACP + CO2  (cytosol)
   Genes: WP_085617258.1 or WP_085618944.1 or WP_085620636.1

50. Acetyl-CoA C-acyltransferase (decanoyl-CoA) (r), EC 2.3.1.9
   3-Oxododecanoyl-CoA + CoA => Acetyl-CoA + Decanoyl-CoA (n-C10:0CoA)  (cytosol)
   Genes: WP_085614812.1

51. CDP-Diacylglycerol pyrophostatase (Ecoli)
   H2O + 0.02 CDPdiacylglycerol (E coli) => CMP + 2 H+ + 0.02 Phosphatidate (E.coli)  (cytosol)

52. CDP-Diacylglycerol synthetase (Ecoli)
   CTP + H+ + 0.02 Phosphatidate (E.coli) <=> Diphosphate + 0.02 CDPdiacylglycerol (E coli)  (cytosol)
   Genes: WP_085617458.1

53. 3-hydroxyacyl-CoA dehydrogenase (3-oxododecanoyl-CoA), EC 1.1.1.35
   3-Oxododecanoyl-CoA + H+ + NADH <=> (S)-3-Hydroxydodecanoyl-CoA + NAD+  (cytosol)
   Genes: WP_085615674.1 or WP_085616984.1

54. 3-hydroxyacyl-CoA dehydrogenase (3-oxododecanoyl-CoA), EC 1.1.1.35
   (S)-3-Hydroxydodecanoyl-CoA + NAD+ => 3-Oxododecanoyl-CoA + H+ + NADH  (cytosol)
   Genes: WP_085616655.1 or WP_085616677.1

55. 3-hydroxyacyl-CoA dehydrogenase (3-oxooctadecanoyl-CoA), peroxisomal, EC 1.1.1.35
   3-Oxooctadecanoyl-CoA + H+ + NADH <=> (S)-3-Hydroxyoctadecanoyl-CoA + NAD+  (cytosol)
   Genes: WP_085616984.1

56. 3-hydroxyacyl-CoA dehydrogenase (3-oxooctadecanoyl-CoA), EC 1.1.1.35
   (S)-3-Hydroxyoctadecanoyl-CoA + NAD+ => 3-Oxooctadecanoyl-CoA + H+ + NADH  (cytosol)
   Genes: WP_085616677.1

Genes: WP_085614812.1, WP_085615997.1, WP_085617649.1, WP_085620126.1, WP_085614954.1, WP_085619926.1, WP_085620205.1, WP_085620206.1, WP_085616697.1, WP_085617215.1, WP_085618920.1, WP_085620628.1, WP_085617258.1, WP_085618944.1, WP_085620636.1, WP_085620637.1, WP_085617448.1, WP_085618560.1, WP_085620638.1, WP_085614818.1, WP_085616677.1, WP_085617933.1, WP_085618509.1, WP_085618918.1, WP_085617458.1, WP_085615402.1, WP_085618909.1, WP_085616984.1, WP_085616655.1, WP_085615674.1, WP_085616694.1, WP_085620639.1

Subsystem: Membrane Lipid Metabolism